MapMan bin: Chromatin organisation > post-translational histone modification > histone deacetylation > HD1 histone deacetylase family > class-I histone deacetylase activities > SNL-HDA19 histone deacetylase complex
Species: Chenopodium quinoa
Database: MapMan bin assignment (PLAZA 5.0)
Identifier: 12.3.2.1.1.2
Parent bin: Chromatin organisation > post-translational histone modification > histone deacetylation > HD1 histone deacetylase family > class-I histone deacetylase activities
Child terms with annotated genes: Chromatin organisation > post-translational histone modification > histone deacetylation > HD1 histone deacetylase family > class-I histone deacetylase activities > SNL-HDA19 histone deacetylase complex > deacetylase component HDA19 (4); Chromatin organisation > post-translational histone modification > histone deacetylation > HD1 histone deacetylase family > class-I histone deacetylase activities > SNL-HDA19 histone deacetylase complex > key scaffold component SNL (4); Chromatin organisation > post-translational histone modification > histone deacetylation > HD1 histone deacetylase family > class-I histone deacetylase activities > SNL-HDA19 histone deacetylase complex > associated component SAP18 (4); Chromatin organisation > post-translational histone modification > histone deacetylation > HD1 histone deacetylase family > class-I histone deacetylase activities > SNL-HDA19 histone deacetylase complex > associated component SAP30 (2); Chromatin organisation > post-translational histone modification > histone deacetylation > HD1 histone deacetylase family > class-I histone deacetylase activities > SNL-HDA19 histone deacetylase complex > associated component HDC1/Rxt3 (2)

Chromatin organisation > post-translational histone modification > histone deacetylation > HD1 histone deacetylase family > class-I histone deacetylase activities > SNL-HDA19 histone deacetylase complex > deacetylase component HDA19 (4):
- LOC110700339 (histone deacetylase 6-like)
- LOC110724571 (histone deacetylase 19-like)
- AUR62028738
- AUR62034154

Chromatin organisation > post-translational histone modification > histone deacetylation > HD1 histone deacetylase family > class-I histone deacetylase activities > SNL-HDA19 histone deacetylase complex > key scaffold component SNL (4):
- LOC110715288 (paired amphipathic helix protein Sin3-like 2)
- LOC110713649 (paired amphipathic helix protein Sin3-like 4)
- LOC110724881 (paired amphipathic helix protein Sin3-like 2)
- LOC110698095 (paired amphipathic helix protein Sin3-like 4)

Chromatin organisation > post-translational histone modification > histone deacetylation > HD1 histone deacetylase family > class-I histone deacetylase activities > SNL-HDA19 histone deacetylase complex > associated component SAP18 (4):
AUR62010560 AUR62033386 LOC110702536 LOC110714508

Chromatin organisation > post-translational histone modification > histone deacetylation > HD1 histone deacetylase family > class-I histone deacetylase activities > SNL-HDA19 histone deacetylase complex > associated component SAP30 (2):
AUR62010712, LOC110692737

Chromatin organisation > post-translational histone modification > histone deacetylation > HD1 histone deacetylase family > class-I histone deacetylase activities > SNL-HDA19 histone deacetylase complex > associated component HDC1/Rxt3 (2):
- LOC110701361 (uncharacterized LOC110701361)
- LOC110736687 (uncharacterized LOC110736687)
